Acetyl-CoA biosynthesis in Ruegeria halocynthiae

Class: Metabolic intermediate biosynthesis. Proteins placed by automatic annotation (unreviewed entries).

Sub-pathway: acetyl-CoA from acetate
Step 1 of 2: acetate kinase (EC 2.7.2.1). Genes: ackA (SAMN05444358_10727, A0A1H3CIN4)
  acetate + ATP = acetyl phosphate + ADP [RHEA:11352]
